Phospholipid metabolism in Brevibacterium yomogidense

Class: Lipid metabolism. Proteins placed by automatic annotation (unreviewed entries).

Other members. Genes: FM105_11615 (A0A1X6XK45)
